# Lipid metabolism > lipid bodies-associated activities > caleosin

Organism: Arabidopsis thaliana
Source: MapMan bin assignment (Mercator4 X4, Ensembl Plants 39)

Genes assigned to this bin (7):
ATPXG2, RD20, CLO4, AT1G70680, AT1G23250, AT1G23240, AT5G29560

Identifier: 5.9.3
Parent bin: Lipid metabolism > lipid bodies-associated activities
